# Protein homeostasis > proteolysis > serine-type peptidase activities > chloroplast Clp-type protease complex > plant-specific stabilizing component ClpT

Organism: Oropetium thomaeum
Source: MapMan bin assignment (PLAZA 5.0)

Genes assigned to this bin (1):
- Ot_Chr4_g00687

Identifier: 19.4.2.9.3
Parent bin: Protein homeostasis > proteolysis > serine-type peptidase activities > chloroplast Clp-type protease complex
